Protein pupylation in Streptomyces phyllanthi

Class: Protein modification. Proteins placed by automatic annotation (unreviewed entries).

Other members. Genes: pafA (FNH04_16915, A0A5N8W332)
